Glycogen biosynthesis in Bifidobacterium adolescentis ATCC 15703

Class: Glycan biosynthesis. Proteins placed by automatic annotation (unreviewed entries).

Other members. Genes: glgB (BAD_0667, A1A165)
